Reactions with no subsystem in unclassified Gordonibacter (metagenomic species pangenome msp_1140) (part 1 of 2)
Subsystem of Gut microbiome atlas model msp_1140, a genome-scale metabolic model of unclassified Gordonibacter (metagenomic species pangenome msp_1140). It holds 409 reactions.

1. Triphosphate phosphohydrolase, EC 3.6.1.25, 3.6.1.1
   Phosphate + PPi -> H2O + Triphosphate  (cytosol)

2. ATP:polyphosphate phosphotransferase, EC 2.7.4.1
   ADP + H+ + Triphosphate -> ATP + PPi  (cytosol)

3. Adenosine 3',5'-bisphosphate 3'(2')-phosphohydrolase, EC 3.1.3.7
   H2O + Adenosine 3-5-bisphosphate -> Phosphate + AMP + H+  (cytosol)

4. S-Adenosyl-L-homocysteine aminohydrolase, EC 3.5.4.28
   NH3 + S-Inosyl-L-homocysteine -> H2O + S-Adenosyl-homocysteine + H+  (cytosol)

5. S-adenosyl-L-methionine:arsenite As-methyltransferase, EC 2.1.1.137
   S-Adenosyl-L-methionine + Arsenite <-> S-Adenosyl-homocysteine + 2 H+ + Methylarsonate  (cytosol)

6. uroporphyrinogen methyltransferase, EC 2.1.1.107
   2 S-Adenosyl-L-methionine + UroporphyrinogenIII <-> 2 S-Adenosyl-homocysteine + 4 H+ + Sirohydrochlorin  (cytosol)

7. sirohydrochlorin ferrochelatase
   Fe2+ + Sirohydrochlorin <-> 2 H+ + Siroheme  (cytosol)

8. Biomass_Bacteria
   54.613 H2O + 59.98 ATP + 0.001787 NAD + 4.5e-05 NADH + 0.000335 NADPH + 0.000112 NADP + 0.000168 CoA + 0.01128 NH3 + 0.000223 FAD + 0.000223 Pyridoxal phosphate + 0.000223 S-Adenosyl-L-methionine + 0.000279 Acetyl-CoA + 0.2557 L-Glutamate + 0.000223 Heme + 0.003008 Mn2+ + 0.5953 Glycine + 0.003008 Zn2+ + 0.4991 L-Alanine + 0.2091 GTP + 0.3334 L-Lysine + 0.2342 L-Aspartate + 0.000223 GSH + 0.00376 Sulfate + 0.2874 L-Arginine + 0.1298 CTP + 0.2557 L-Glutamine + 0.2097 L-Serine + 0.000223 TPP + 0.003008 Cu2+ + 0.1493 L-Methionine + 0.1401 UTP + 0.004512 Ca2+ + 0.05523 L-Tryptophan + 0.18 L-Phenylalanine + 0.134 L-Tyrosine + 3.1e-05 Malonyl-CoA + 9.8e-05 Succinyl-CoA + 0.08899 L-Cysteine + 0.000223 Tetrahydrofolate + 0.004512 Cl- + 0.4378 L-Leucine + 0.02481 dATP + 0.03327 Putrescine + 0.0921 L-Histidine + 0.000223 5-10-Methylenetetrahydrofolate + 0.2148 L-Proline + 0.2342 L-Asparagine + 0.003008 Co2+ + 0.4119 L-Valine + 0.2465 L-Threonine + 0.000223 10-Formyltetrahydrofolate + 0.000223 Chorismate + 0.000223 Riboflavin + 0.02561 dGTP + 0.007519 Mg + 0.006744 Spermidine + 0.2823 L-Isoleucine + 0.000223 5-Methyltetrahydrofolate + 0.02561 dCTP + 0.02481 TTP + 0.000223 Siroheme + 5.5e-05 Bactoprenyl diphosphate + 0.006767 Fe2+ + 0.006767 fe3 + 0.001345 two linked disacharide tripeptide murein units (uncrosslinked, middle of chain) + 0.000605 two disacharide linked murein units, tripeptide crosslinked tetrapeptide (A2pm->D-ala) (middle of chain) + 0.005381 two linked disacharide tetrapeptide murein units (uncrosslinked, middle of chain) + 0.005448 two disacharide linked murein units, tetrapeptide corsslinked tetrapeptide (A2pm->D-ala) (middle of chain) + 0.000673 three disacharide linked murein units (tetrapeptide crosslinked tetrapeptide (A2pm->D-ala) & tetrapeptide corsslinked tetrapeptide (A2pm->D-ala)) (middle of chain) -> 59.81 ADP + 58.8062 Phosphate + 0.7498 PPi + 59.81 H+ + Biomass  (cytosol)

9. 2,3-Diaminopropionate ammonia-lyase, EC 4.3.1.15
   H2O + H+ + 2,3-Diaminopropionate -> 2 NH3 + Pyruvate  (cytosol)

10. Cystathionine L-homocysteine-lyase (deaminating), EC 4.4.1.8
   H2O + Cystathionine <-> NH3 + Pyruvate + Homocysteine  (cytosol)

11. 2-Acetolactate pyruvate-lyase (carboxylating), EC 2.2.1.6
   TPP + ALCTT <-> Pyruvate + 2-Hydroxyethyl-ThPP  (cytosol)

12. rxn05938, EC 1.2.7.1
   CoA + Pyruvate + Oxidizedferredoxin -> CO2 + Acetyl-CoA + H+ + Reducedferredoxin  (cytosol)

13. Acetyl-CoA:maltose O-acetyltransferase, EC 2.3.1.79
   Acetyl-CoA + Maltose -> CoA + Acetyl-maltose  (cytosol)

14. Acetyl-CoA:chloramphenicol O3-acetyltransferase, EC 2.3.1.28
   Acetyl-CoA + Chloramphenicol -> CoA + Chloramphenicol 3-acetate  (cytosol)

15. Acetyl-CoA:N-hydroxyarylamine O-acetyltransferase, EC 2.3.1.118
   Acetyl-CoA + N-Hydroxyarylamine -> CoA + N-Acetoxyarylamine  (cytosol)

16. Acetyl-CoA:carbon-dioxide ligase (ADP-forming), EC 6.4.1.2
   Acetyl-CoA + Carboxybiotin-carboxyl-carrier protein -> Malonyl-CoA + Holo-[carboxylase]  (cytosol)

17. biotin-carboxyl-carrier-protein:carbon-dioxide ligase (ADP-forming), EC 6.3.4.14
   ATP + H2CO3 + Holo-[carboxylase] <-> ADP + Phosphate + H+ + Carboxybiotin-carboxyl-carrier protein  (cytosol)

18. acetyl-CoA:anthranilate acetyltransferase, EC 2.3.1.118
   Acetyl-CoA + Anthranilate -> CoA + N-Acetylanthranilate  (cytosol)

19. D-glucose O-acetyltransferase, EC 2.3.1.79
   Acetyl-CoA + D-Glucose -> CoA + 6-Acetyl-D-glucose  (cytosol)

20. Acetyl-CoA:N-hydroxyarylamine O-acetyltransferase, EC 2.3.1.118
   Acetyl-CoA + N-Hydroxyarylamine -> CoA + N-(Acetyloxy)benzenamine  (cytosol)

21. Acetyl-CoA:histone acetyltransferase, EC 2.3.1.48
   Acetyl-CoA + Histone-L-lysine -> CoA + Acetylhistone  (cytosol)

22. Enoyl-CoA hydratase/aldolase
   H2O + 4-Coumaroyl-CoA <-> Acetyl-CoA + p-Hydroxybenzaldehyde  (cytosol)

23. 4-hydroxybenzoyl-CoA formation
   H2O + NAD + CoA + 4-Coumaroyl-CoA <-> NADH + Acetyl-CoA + H+ + 4-hydroxybenoyl-CoA  (cytosol)

24. 4-hydroxybenzoate formation
   H2O + 4-hydroxybenoyl-CoA <-> CoA + H+ + 4-Hydroxybenzoate  (cytosol)

25. 4-hydroxy-benzyl-alcohol dehydrogenase
   NAD + 4-Hydroxy-benzylalcohol <-> NADH + H+ + p-Hydroxybenzaldehyde  (cytosol)

26. L-Glutamate:ferredoxin oxidoreductase (transaminating), EC 1.4.7.1
   2 L-Glutamate + Oxidizedferredoxin <-> 2-Oxoglutarate + L-Glutamine + 2 H+ + Reducedferredoxin  (cytosol)

27. 4-Hydroxy-L-glutamate:2-oxoglutarate aminotransferase, EC 2.6.1.23, 2.6.1.1
   2-Oxoglutarate + 4-Hydroxy-L-glutamate <-> L-Glutamate + 4-Hydroxy-2-oxoglutarate  (cytosol)

28. 10-Formyltetrahydrofolate:L-glutamate ligase (ADP-forming), EC 6.3.2.12, 6.3.2.17
   ATP + L-Glutamate + 10-Formyltetrahydrofolate -> ADP + Phosphate + H+ + 10-Formyl-THF-L-glutamate  (cytosol)

29. 10-Formyltetrahydrofolyl L-glutamate:L-glutamate gamma-ligase, EC 6.3.2.17
   ATP + L-Glutamate + 10-Formyl-THF-L-glutamate -> ADP + Phosphate + H+ + 10-Formyl-THF-polyglutamate  (cytosol)

30. glutamate synthase (F420)
   2-Oxoglutarate + L-Glutamine + coenzyme ferredoxin 420-2 (reduced) <-> 2 L-Glutamate + coenzyme ferredoxin 420-2 (oxidized)  (cytosol)

31. isopentenyl diphosphate isomerase (type3)
   NADPH + H+ + Isopentenyldiphosphate + coenzyme ferredoxin 420-2 (oxidized) <-> NADP + DMAPP + coenzyme ferredoxin 420-2 (reduced)  (cytosol)

32. 2-oxoglutarate synthase (rev), EC 1.2.7.3
   CO2 + H+ + Succinyl-CoA + Reducedferredoxin <-> CoA + 2-Oxoglutarate + Oxidizedferredoxin  (cytosol)

33. rxn11732, EC 1.1.1.95
   NADH + 2-Oxoglutarate + H+ -> NAD + 2-Hydroxyglutarate  (cytosol)

34. Reduced ferredoxin:H+ oxidoreductase, EC 1.12.7.2
   2 Oxidizedferredoxin + H2 -> 2 H+ + 2 Reducedferredoxin  (cytosol)

35. Ferredoxin:NADP+ oxidoreductase, EC 1.18.1.2
   NADP + H+ + Reducedferredoxin <-> NADPH + Oxidizedferredoxin  (cytosol)

36. 2-oxobutanoate:ferredoxin 2-oxidoreductase (CoA-propionylating), EC 1.2.7.1, 1.2.7.2
   CoA + 2-Oxobutyrate + Oxidizedferredoxin <-> CO2 + H+ + Propionyl-CoA + Reducedferredoxin  (cytosol)

37. 3-(indol-3-yl)pyruvate:ferredoxin oxidoreductase, EC 1.2.7.8
   CO2 + H+ + S-2-(Indol-3-yl)acetyl-CoA + Reducedferredoxin -> CoA + Indolepyruvate + Oxidizedferredoxin  (cytosol)

38. Ferredoxin:NAD oxidoreductase, EC 1.18.1.3
   NADH + Oxidizedferredoxin -> NAD + H+ + Reducedferredoxin  (cytosol)

39. Phosphoenolpyruvate:protein-L-histidine N-pros-phosphotransferase, EC 2.7.3.9
   Pyruvate + H+ + Protein N-pros-phosphohistidine -> Phosphoenolpyruvate + Protein histidine  (cytosol)

40. CTP:pyruvate O2-phosphotransferase, EC 2.7.1.40
   Phosphoenolpyruvate + CDP -> Pyruvate + CTP  (cytosol)

41. PDH2, EC 1.2.7.1
   CoA + Pyruvate + FMN + H+ -> CO2 + Acetyl-CoA + FMNH2  (cytosol)

42. TMDSf, EC 2.1.1.45
   5-10-Methylenetetrahydrofolate + dUMP + FMNH2 <-> FMN + Tetrahydrofolate + dTMP  (cytosol)

43. 5,6,7,8-Tetrahydrofolate:NAD+ oxidoreductase, EC 1.5.1.3
   NAD + Tetrahydrofolate -> NADH + 3 H+ + Folate  (cytosol)

44. 5,6,7,8-Tetrahydrofolate:NADP+ oxidoreductase, EC 1.5.1.3
   NADP + Tetrahydrofolate -> NADPH + 3 H+ + Folate  (cytosol)

45. Hypothetical enzyme
   H2O + Pyruvate + Glyceraldehyde3-phosphate -> Phosphate + CO2 + 1-Deoxy-D-xylulose  (cytosol)

46. thiazole synthesis from xylulose
   L-Tyrosine + L-Cysteine + 1-Deoxy-D-xylulose -> H2O + CO2 + NH3 + Pyruvate + 2 H+ + 4-Methyl-5--2-hydroxyethyl-thiazole + 4-Hydroxy-benzylalcohol  (cytosol)

47. rxn90004, EC 2.7.1.40
   Pyruvate + dCTP <-> Phosphoenolpyruvate + dCDP  (cytosol)

48. UTP:pyruvate O2-phosphotransferase, EC 2.7.1.40
   UDP + Phosphoenolpyruvate -> Pyruvate + UTP  (cytosol)

49. rxn90005, EC 2.7.1.40
   Pyruvate + TTP <-> Phosphoenolpyruvate + dTDP  (cytosol)

50. ITP:pyruvate O2-phosphotransferase, EC 2.7.1.40
   Phosphoenolpyruvate + IDP -> Pyruvate + ITP  (cytosol)

51. ITP:D-fructose-6-phosphate 1-phosphotransferase, EC 2.7.1.11
   ITP + D-fructose-6-phosphate -> IDP + D-fructose-1,6-bisphosphate  (cytosol)

52. ITP:Sedoheptulose 7-phosphate 1-phosphotransferase, EC 2.7.1.11
   ITP + Sedoheptulose7-phosphate -> IDP + Sedoheptulose 1,7-bisphosphate  (cytosol)

53. UTP:D-fructose-6-phosphate 1-phosphotransferase, EC 2.7.1.11
   UTP + D-fructose-6-phosphate -> UDP + D-fructose-1,6-bisphosphate  (cytosol)

54. UTP:Sedoheptulose 7-phosphate 1-phosphotransferase, EC 2.7.1.11
   UTP + Sedoheptulose7-phosphate -> UDP + Sedoheptulose 1,7-bisphosphate  (cytosol)

55. ribonucleoside-triphosphate reductase (UTP) (flavodoxin)
   UTP + flavodoxin (reduced) <-> H2O + dUTP + flavodoxin (oxidized)  (cytosol)

56. flavodoxin reductase (NADPH), EC 1.18.1.2
   NADPH + H+ + flavodoxin (oxidized) <-> NADP + flavodoxin (reduced)  (cytosol)

57. ribonucleoside-triphosphate reductase (ATP) (flavodoxin)
   ATP + flavodoxin (reduced) <-> H2O + dATP + flavodoxin (oxidized)  (cytosol)

58. rxn90003, EC 2.7.2.3
   H+ + dATP + 3-Phosphoglycerate <-> dADP + 1,3-Bisphospho-D-glycerate  (cytosol)

59. rxn90002, EC 2.7.2.3
   H+ + 3-Phosphoglycerate + dGTP <-> 1,3-Bisphospho-D-glycerate + dGDP  (cytosol)

60. ribonucleoside-triphosphate reductase (CTP) (flavodoxin)
   CTP + flavodoxin (reduced) <-> H2O + dCTP + flavodoxin (oxidized)  (cytosol)

61. UDP-N-acetylglucosamine diphosphorylase, EC 2.7.7.23
   UTP + N-Acetyl-D-glucosamine1-phosphate <-> PPi + UDP-N-acetyl-D-galactosamine  (cytosol)

62. CTP:D-fructose-6-phosphate 1-phosphotransferase, EC 2.7.1.11
   CTP + D-fructose-6-phosphate -> CDP + D-fructose-1,6-bisphosphate  (cytosol)

63. CTP:Sedoheptulose 7-phosphate 1-phosphotransferase, EC 2.7.1.11
   CTP + Sedoheptulose7-phosphate -> CDP + Sedoheptulose 1,7-bisphosphate  (cytosol)

64. CDP-diacylglycerol synthetase (n-C12:0), EC 2.7.7.41
   CTP + 1,2-didodecanoyl-sn-glycerol 3-phosphate <-> PPi + CDP-1,2-didodecanoylglycerol  (cytosol)

65. Phosphatidylglycerol synthase (n-C12:0), EC 2.7.8.5
   Glycerol-3-phosphate + CDP-1,2-didodecanoylglycerol <-> CMP + Phosphatidylglycerophosphate didodecanoyl  (cytosol)

66. phosphatidylglycerol phosphate phosphatase (n-C14:0), EC 3.1.3.27
   H2O + Phosphatidylglycerophosphate didodecanoyl -> Phosphate + H+ + Phosphatidylglycerol didodecanoyl  (cytosol)

67. CDP-diacylglycerol synthetase (n-C14:0), EC 2.7.7.41
   CTP + 1,2-ditetradecanoyl-sn-glycerol 3-phosphate <-> PPi + CDP-1,2-ditetradecanoylglycerol  (cytosol)

68. Phosphatidylglycerol synthase (n-C14:0), EC 2.7.8.5
   Glycerol-3-phosphate + CDP-1,2-ditetradecanoylglycerol <-> CMP + Phosphatidylglycerophosphate ditetradecanoyl  (cytosol)

69. phosphatidylglycerol phosphate phosphatase (n-C14:0), EC 3.1.3.27
   H2O + Phosphatidylglycerophosphate ditetradecanoyl -> Phosphate + H+ + Phosphatidylglycerol ditetradecanoyl  (cytosol)

70. CDP-diacylglycerol synthetase (n-C14:1), EC 2.7.7.41
   CTP + 1,2-ditetradec-7-enoyl-sn-glycerol 3-phosphate <-> PPi + CDP-1,2-ditetradec-7-enoylglycerol  (cytosol)

71. Phosphatidylglycerol synthase (n-C14:1), EC 2.7.8.5
   Glycerol-3-phosphate + CDP-1,2-ditetradec-7-enoylglycerol <-> CMP + Phosphatidylglycerophosphate ditetradec-7-enoyl  (cytosol)

72. phosphatidylglycerol phosphate phosphatase (n-C14:1), EC 3.1.3.27
   H2O + Phosphatidylglycerophosphate ditetradec-7-enoyl -> Phosphate + H+ + Phosphatidylglycerol ditetradec-7-enoyl  (cytosol)

73. CDP-diacylglycerol synthetase (n-C16:0), EC 2.7.7.41
   CTP + 1,2-dihexadecanoyl-sn-glycerol 3-phosphate <-> PPi + CDP-1,2-dihexadecanoylglycerol  (cytosol)

74. Phosphatidylglycerol synthase (n-C16:0), EC 2.7.8.5
   Glycerol-3-phosphate + CDP-1,2-dihexadecanoylglycerol -> CMP + Phosphatidylglycerophosphate dihexadecanoyl  (cytosol)

75. phosphatidylglycerol phosphate phosphatase (n-C16:0), EC 3.1.3.27
   H2O + Phosphatidylglycerophosphate dihexadecanoyl -> Phosphate + H+ + Phosphatidylglycerol dihexadecanoyl  (cytosol)

76. CDP-diacylglycerol synthetase (n-C16:1), EC 2.7.7.41
   CTP + 1,2-dihexadec-9-enoyl-sn-glycerol 3-phosphate <-> PPi + CDP-1,2-dihexadec-9-enoylglycerol  (cytosol)

77. Phosphatidylglycerol synthase (n-C16:1), EC 2.7.8.5
   Glycerol-3-phosphate + CDP-1,2-dihexadec-9-enoylglycerol <-> CMP + Phosphatidylglycerophosphate dihexadec-9-enoyl  (cytosol)

78. phosphatidylglycerol phosphate phosphatase (n-C16:1), EC 3.1.3.27
   H2O + Phosphatidylglycerophosphate dihexadec-9-enoyl -> Phosphate + H+ + Phosphatidylglycerol dihexadec-9-enoyl  (cytosol)

79. cyclopropane fatty acid synthase (Phosphatidylglycerol, n-C16:0), EC 2.1.1.79
   2 S-Adenosyl-L-methionine + Phosphatidylglycerol dihexadec-9-enoyl -> 2 S-Adenosyl-homocysteine + 2 H+ + cyclopropane phosphatidylglycerol dihexadec-9,10-cyclo-anoyl  (cytosol)

80. CDP-diacylglycerol synthetase (n-C18:0), EC 2.7.7.41
   CTP + 1,2-dioctadecanoyl-sn-glycerol 3-phosphate <-> PPi + CDP-1,2-dioctadecanoylglycerol  (cytosol)

81. Phosphatidylglycerol synthase (n-C18:0), EC 2.7.8.5
   Glycerol-3-phosphate + CDP-1,2-dioctadecanoylglycerol <-> CMP + Phosphatidylglycerophosphate dioctadecanoyl  (cytosol)

82. phosphatidylglycerol phosphate phosphatase (n-C18:0), EC 3.1.3.27
   H2O + Phosphatidylglycerophosphate dioctadecanoyl -> Phosphate + H+ + Phosphatidylglycerol dioctadecanoyl  (cytosol)

83. CDP-diacylglycerol synthetase (n-C18:1), EC 2.7.7.41
   CTP + 1,2-dioctadec-11-enoyl-sn-glycerol 3-phosphate <-> PPi + CDP-1,2-dioctadec-11-enoylglycerol  (cytosol)

84. Phosphatidylglycerol synthase (n-C18:1), EC 2.7.8.5
   Glycerol-3-phosphate + CDP-1,2-dioctadec-11-enoylglycerol <-> CMP + Phosphatidylglycerophosphate dioctadec-11-enoyl  (cytosol)

85. phosphatidylglycerol phosphate phosphatase (n-C18:1), EC 3.1.3.27
   H2O + Phosphatidylglycerophosphate dioctadec-11-enoyl -> Phosphate + H+ + Phosphatidylglycerol dioctadec-11-enoyl  (cytosol)

86. cyclopropane fatty acid synthase (Phosphatidylglycerol, n-C18:0), EC 2.1.1.79
   2 S-Adenosyl-L-methionine + Phosphatidylglycerol dioctadec-11-enoyl -> 2 S-Adenosyl-homocysteine + 2 H+ + cyclopropane phosphatidylglycerol dioctadec-11,12-cyclo-anoyl  (cytosol)

87. phosphopantothenate-cysteine ligase, EC 6.3.2.5
   CTP + L-Cysteine + 4-phosphopantothenate -> Phosphate + H+ + CDP + (R)-4'-Phosphopantothenoyl-L-cysteine  (cytosol)

88. isoheptadecanoyl-phosphatidate cytidylyltransferase, EC 2.7.7.41
   CTP + 1,2-diisoheptadecanoyl-sn-glycerol 3-phosphate <-> PPi + CDP-1,2-diisoheptadecanoylglycerol  (cytosol)

89. isoheptadecanoyl-CDPdiacylglycerol:sn-glycerol-3-phosphate 3-phosphatidyltransferase, EC 2.7.8.5
   Glycerol-3-phosphate + CDP-1,2-diisoheptadecanoylglycerol -> CMP + Diisoheptadecanoylphosphatidylglycerophosphate  (cytosol)

90. isoheptadecanoyl-Phosphatidylglycerophosphate phosphohydrolase, EC 3.1.3.27
   H2O + Diisoheptadecanoylphosphatidylglycerophosphate -> Phosphate + H+ + Diisoheptadecanoylphosphatidylglycerol  (cytosol)

91. anteisoheptadecanoyl-phosphatidate cytidylyltransferase, EC 2.7.7.41
   CTP + 1,2-dianteisoheptadecanoyl-sn-glycerol 3-phosphate <-> PPi + CDP-1,2-dianteisoheptadecanoylglycerol  (cytosol)

92. anteisoheptadecanoyl-CDPdiacylglycerol:sn-glycerol-3-phosphate 3-phosphatidyltransferase, EC 2.7.8.5
   Glycerol-3-phosphate + CDP-1,2-dianteisoheptadecanoylglycerol -> CMP + Dianteisoheptadecanoylphosphatidylglycerophosphate  (cytosol)

93. anteisoheptadecanoyl-Phosphatidylglycerophosphate phosphohydrolase, EC 3.1.3.27
   H2O + Dianteisoheptadecanoylphosphatidylglycerophosphate -> Phosphate + H+ + Dianteisoheptadecanoylphosphatidylglycerol  (cytosol)

94. isotetradecanoyl-phosphatidate cytidylyltransferase, EC 2.7.7.41
   CTP + 1,2-diisotetradecanoyl-sn-glycerol 3-phosphate <-> PPi + CDP-1,2-diisotetradecanoylglycerol  (cytosol)

95. isotetradecanoyl-CDPdiacylglycerol:sn-glycerol-3-phosphate 3-phosphatidyltransferase, EC 2.7.8.5
   Glycerol-3-phosphate + CDP-1,2-diisotetradecanoylglycerol -> CMP + Diisotetradecanoylphosphatidylglycerophosphate  (cytosol)

96. isotetradecanoyl-Phosphatidylglycerophosphate phosphohydrolase, EC 3.1.3.27
   H2O + Diisotetradecanoylphosphatidylglycerophosphate -> Phosphate + H+ + Diisotetradecanoylphosphatidylglycerol  (cytosol)

97. isopentadecanoyl-phosphatidate cytidylyltransferase, EC 2.7.7.41
   CTP + 1,2-diisopentadecanoyl-sn-glycerol 3-phosphate <-> PPi + CDP-1,2-diisopentadecanoylglycerol  (cytosol)

98. isopentadecanoyl-CDPdiacylglycerol:sn-glycerol-3-phosphate 3-phosphatidyltransferase, EC 2.7.8.5
   Glycerol-3-phosphate + CDP-1,2-diisopentadecanoylglycerol -> CMP + Diisopentadecanoylphosphatidylglycerophosphate  (cytosol)

99. isopentadecanoyl-Phosphatidylglycerophosphate phosphohydrolase, EC 3.1.3.27
   H2O + Diisopentadecanoylphosphatidylglycerophosphate -> Phosphate + H+ + Diisopentadecanoylphosphatidylglycerol  (cytosol)

100. anteisopentadecanoyl-phosphatidate cytidylyltransferase, EC 2.7.7.41
   CTP + 1,2-dianteisopentadecanoyl-sn-glycerol 3-phosphate <-> PPi + CDP-1,2-dianteisopentadecanoylglycerol  (cytosol)

101. anteisopentadecanoyl-CDPdiacylglycerol:sn-glycerol-3-phosphate 3-phosphatidyltransferase, EC 2.7.8.5
   Glycerol-3-phosphate + CDP-1,2-dianteisopentadecanoylglycerol -> CMP + Dianteisopentadecanoylphosphatidylglycerophosphate  (cytosol)

102. anteisopentadecanoyl-Phosphatidylglycerophosphate phosphohydrolase, EC 3.1.3.27
   H2O + Dianteisopentadecanoylphosphatidylglycerophosphate -> Phosphate + H+ + Dianteisopentadecanoylphosphatidylglycerol  (cytosol)

103. isohexadecanoyl-phosphatidate cytidylyltransferase, EC 2.7.7.41
   CTP + 1,2-diisohexadecanoyl-sn-glycerol 3-phosphate <-> PPi + CDP-1,2-diisohexadecanoylglycerol  (cytosol)

104. isohexadecanoyl-CDPdiacylglycerol:sn-glycerol-3-phosphate 3-phosphatidyltransferase, EC 2.7.8.5
   Glycerol-3-phosphate + CDP-1,2-diisohexadecanoylglycerol -> CMP + Diisohexadecanoylphosphatidylglycerophosphate  (cytosol)

105. isohexadecanoyl-Phosphatidylglycerophosphate phosphohydrolase, EC 3.1.3.27
   H2O + Diisohexadecanoylphosphatidylglycerophosphate -> Phosphate + H+ + Diisohexadecanoylphosphatidylglycerol  (cytosol)

106. (S)-2-Aceto-2-hydroxybutanoate pyruvate-lyase (carboxylating), EC 2.2.1.6
   2-Oxobutyrate + 2-Hydroxyethyl-ThPP -> TPP + 2-Aceto-2-hydroxybutanoate  (cytosol)

107. D-xylulose-5-phosphate:thiamin diphosphate, EC 2.2.1.1, 2.2.1.3
   TPP + D-Xylulose5-phosphate <-> Glyceraldehyde3-phosphate + 2-(1,2-Dihydroxyethyl)-TPP  (cytosol)

108. D-Sedoheptulose-7-phosphate:thiamin diphosphate, EC 2.2.1.1
   TPP + Sedoheptulose7-phosphate <-> ribose-5-phosphate + 2-(1,2-Dihydroxyethyl)-TPP  (cytosol)

109. D-Glucose-6-phosphate ketol-isomerase, EC 5.3.1.9
   D-glucose-6-phosphate <-> D-fructose-6-phosphate  (cytosol)

110. Pyrophosphate:D-fructose-6-phosphate 1-phosphotransferase, EC 2.7.1.90
   PPi + D-fructose-6-phosphate -> Phosphate + H+ + D-fructose-1,6-bisphosphate  (cytosol)

111. D-Mannose-6-phosphate ketol-isomerase, EC 5.3.1.8
   D-mannose-6-phosphate <-> D-fructose-6-phosphate  (cytosol)

112. Succinyl-CoA:glycine C-succinyl-transferase(decarboxylating), EC 2.3.1.37
   Glycine + Succinyl-CoA <-> CoA + 2-Amino-3-oxoadipate  (cytosol)

113. Succinyl-CoA:glycine C-succinyl-transferase(decarboxylating), EC 2.3.1.37
   H+ + 2-Amino-3-oxoadipate -> CO2 + 5-Aminolevulinate  (cytosol)

114. Glycerone phosphate phosphohydrolase (alkaline optimum), EC 3.1.3.1
   H2O + Glycerone-phosphate -> Phosphate + H+ + Glycerone  (cytosol)

115. Dethiobiotin:sulfur sulfurtransferase, EC 2.8.1.6
   2 S + Dethiobiotin -> BIOT + H2S  (cytosol)

116. Biotin:apo-[acetyl-CoA:carbondioxide ligase (ADP-forming)] ligase, EC 6.3.4.15
   ATP + H+ + BIOT + Apo-[acetyl-CoA carboxylase] -> PPi + AMP + Holo-[acetyl-CoA carboxylase]  (cytosol)

117. 5-Methyltetrahyfrofolate:(acceptor) oxidoreductase, EC 1.5.1.20, 1.7.99.5
   5-10-Methylenetetrahydrofolate + FADH2 <-> FAD + 5-Methyltetrahydrofolate  (cytosol)

118. S-(5-deoxy-D-ribos-5-yl)-L-homocysteine homocysteine-lyase, EC 4.4.1.21
   H2O + S-Ribosylhomocysteine -> D-Ribose + Homocysteine  (cytosol)

119. N-D-ribosylpurine ribohydrolase, EC 3.2.2.1
   H2O + Nebularine <-> D-Ribose + Purine  (cytosol)

120. Purine nucleoside:orthophosphate ribosyltransferase, EC 2.4.2.1
   Phosphate + H+ + Nebularine <-> Purine + Ribose 1-phosphate  (cytosol)

121. citrate hydro-lyase, EC 4.2.1.3
   Citrate <-> Isocitrate  (cytosol)

122. 2,3-Dihydroxybenzoate:L-serine ligase, EC 6.3.2.14
   ATP + L-Serine + 2,3-Dihydroxybenzoate -> ADP + Phosphate + H+ + 2,3-Dihydroxy-N-benzoyl-L-serine  (cytosol)

123. 2,3-Dihydroxybenzoate:L-serine ligase, EC 6.3.2.14
   ATP + L-Serine + 2,3-Dihydroxybenzoate -> PPi + AMP + 2,3-Dihydroxy-N-benzoyl-L-serine  (cytosol)

124. butanoate:NAD+ delta2-oxidoreductase, EC 1.3.1.31
   NADH + H+ + 2-Butenoate -> NAD + Butyrate  (cytosol)

125. 3-Hydroxy-2-methylpropanoate:NAD+ oxidoreductase, EC 1.1.1.31, 1.1.1.35
   NADH + H+ + 3-Oxo-2-methylpropanoate -> NAD + 3-Hydroxyisobutyrate  (cytosol)

126. Pyrimidine-5'-nucleotide phosphoribo(deoxyribo)hydrolase, EC 3.2.2.10
   H2O + Pyrimidine 5'-nucleotide -> 3 H+ + ribose-5-phosphate + Pyrimidine  (cytosol)

127. N-D-Ribosylpyrimidine ribohydrolase, EC 3.2.2.8
   H2O + N-D-Ribosylpyrimidine -> H+ + D-Ribose + Pyrimidine  (cytosol)

128. 2-Acyl-sn-glycero-3-phosphocholine acylhydrolase, EC 3.1.1.5
   H2O + 3-Lysolecithin -> Carboxylic acid + H+ + Glycerophosphocholine  (cytosol)

129. D-O-Phosphoserine phosphohydrolase, EC 3.1.3.3
   H2O + D-O-Phosphoserine -> Phosphate + H+ + D-Serine  (cytosol)

130. 2-Propyn-1-al:NAD+ oxidoreductase, EC 1.2.1.3
   H2O + NAD + 2-Propyn-1-al -> NADH + 2 H+ + Propynoate  (cytosol)

131. dTDPglucose 4-epimerase, EC 5.1.3.2
   dTDPglucose <-> dTDP-galactose  (cytosol)

132. 2-Acetolactate methylmutase, EC 5.4.99.3, 1.1.1.86
   2-Oxo-3-hydroxyisovalerate -> ALCTT  (cytosol)

133. (2R,3S)-2,3-dimethylmalate hydro-lyase (dimethylmaleate-forming), EC 4.2.1.85
   (2R,3S)-2,3-Dimethylmalate <-> H2O + Dimethylmaleic acid  (cytosol)

134. Digalactosylceramide galactohydrolase, EC 3.2.1.22
   H2O + Digalactosylceramide -> Galactose + Cerebroside  (cytosol)

135. N-Acetylmuramoyl-Ala amidohydrolase, EC 3.5.1.28
   H2O + N-Acetylmuramoyl-Ala <-> L-Alanine + N-Acetyl-D-muramoate  (cytosol)

136. N-Acetylmuramoyl-Ala amidohydrolase, EC 3.5.1.28
   H2O + N-Acetylmuramoyl-Ala <-> L-Alanine + N-Acetylmuramate  (cytosol)

137. O-Succinylbenzoyl-CoA 1,4-dihydroxy-2-naphthoate-lyase, EC 4.1.3.36
   Succinylbenzoyl-CoA -> CoA + 1-4-Dihydroxy-2-naphthoate  (cytosol)

138. Trihexosylceramide N-acetylhexosaminohydrolase, EC 3.2.1.52
   H2O + Globoside -> N-Acetyl-D-chondrosamine + Trihexosylceramide  (cytosol)

139. 3-Phospho-D-erythronate hydro-lyase, EC 4.2.1.11
   3-Phospho-D-erythronate <-> H2O + Phosphoenol-4-deoxy-3-tetrulosonate  (cytosol)

140. (S)-4-Amino-5-oxopentanoate:NADP+ 5-oxidoreductase, EC 1.2.1.41
   NADP + Phosphate + L-Glutamate1-semialdehyde <-> NADPH + L-Glutamyl 1-phosphate  (cytosol)

141. 1-(1-Alkenyl)-sn-glycero-3-phosphocholine acylhydrolase, EC 3.1.1.5
   H2O + 1-Alkenylglycerophosphocholine -> H+ + Glycerophosphocholine + Alkenate  (cytosol)

142. ATP:L-methione S-adenosyltransferase, EC 2.5.1.6
   H2O + ATP + Selenomethionine <-> Phosphate + PPi + Se-Adenosylselenomethionine  (cytosol)

143. dTDP-6-deoxy-L-mannose:NADP+ 4-oxidoreductase, EC 1.1.1.133
   NADPH + H+ + GDP-4-oxo-L-rhamnose -> NADP + GDP-L-rhamnose  (cytosol)

144. rxn03282, EC 1.1.1.1
   NAD + 5beta-Cholestane-3alpha,7alpha,26-triol <-> NADH + H+ + 3alpha,7alpha-Dihydroxy-5beta-cholestan-26-al  (cytosol)

145. 3alpha,7alpha-Dihydroxy-5beta-cholestan-26-al:NAD+ oxidoreductase, EC 1.2.1.3
   H2O + NAD + 3alpha,7alpha-Dihydroxy-5beta-cholestan-26-al -> NADH + 2 H+ + 3alpha,7alpha-Dihydroxy-5beta-cholestanate  (cytosol)

146. Se-Adenosylselenohomocysteine hydrolase, EC 3.3.1.1
   H2O + Se-Adenosylselenohomocysteine <-> Adenosine + Selenohomocysteine  (cytosol)

147. Undecaprenyl-diphospho-N-acetylmuramoyl-(N-acetylglucosamine)-, EC 6.3.1.2
   ATP + NH3 + Undecaprenyl-diphospho-N-acetylmuramoyl--N-acetylglucosamine-L-ala-D-glu-meso-2-6-diaminopimeloyl-D-ala-D-ala -> ADP + Phosphate + H+ + Undecaprenyl-diphospho-N-acetylmuramoyl-(N-acetylglucosamine)-L-alanyl-D-glutaminyl-meso-2,6-diaminopimeloyl-D-alanyl-D-alanine  (cytosol)

148. Acylneuraminyl hydrolase, EC 3.2.1.18
   H2O + GQ1 -> Neu5Ac + GT1b  (cytosol)

149. rxn03467, EC 3.2.1.18
   H2O + GT1b -> Neu5Ac + GD1b  (cytosol)

150. rxn03548, EC 1.1.1.1
   trans-3-Chloro-2-propene-1-ol -> 2 H+ + 3-Chloroallyl aldehyde  (cytosol)

151. ADPglucose:sn-glycerol-3-phosphate 2-beta-D-glucosyltransferase, EC 1.2.1.3
   H2O + 3-Chloroallyl aldehyde -> 3 H+ + cis-3-Chloroacrylic acid  (cytosol)

152. rxn03549, EC 1.1.1.1
   cis-3-Chloro-2-propene-1-ol -> 2 H+ + 3-Chloroallyl aldehyde  (cytosol)

153. di-trans,poly-cis-decaprenyl-diphosphate:isopentenyl-diphosphate, EC 2.5.1.31
   Isopentenyldiphosphate + all trans Decaprenyl diphosphate -> PPi + Bactoprenyl diphosphate  (cytosol)

154. murein polymerizing transglycosylase 2 (three linked units)
   Undecaprenyl-diphospho-N-acetylmuramoyl--N-acetylglucosamine-L-ala-D-glu-meso-2-6-diaminopimeloyl-D-ala-D-ala + two linked disacharide pentapeptide murein units (uncrosslinked, middle of chain) <-> Bactoprenyl diphosphate + three linked disacharide pentapeptide murein units (uncrosslinked, middle of chain)  (cytosol)

155. murein crosslinking transpeptidase 1A:(A2pm->D-ala) (periplasm)
   three linked disacharide pentapeptide murein units (uncrosslinked, middle of chain) <-> 2 D-Alanine + three disacharide linked murein units (pentapeptide crosslinked tetrapeptide (A2pm->D-ala) tetrapeptide corsslinked tetrapeptide (A2pm->D-ala)) (middle of chain)  (cytosol)

156. murein D,D-carboxypeptidase (murein5px4p) (periplasm), EC 3.4.16.4
   H2O + two disacharide linked murein units, pentapeptide crosslinked tetrapeptide (A2pm->D-ala) (middle of chain) <-> D-Alanine + two disacharide linked murein units, tetrapeptide corsslinked tetrapeptide (A2pm->D-ala) (middle of chain)  (cytosol)

157. murein D,D-carboxypeptidase (murein5px4px4p) (periplasm), EC 3.4.16.4
   H2O + three disacharide linked murein units (pentapeptide crosslinked tetrapeptide (A2pm->D-ala) tetrapeptide corsslinked tetrapeptide (A2pm->D-ala)) (middle of chain) <-> D-Alanine + three disacharide linked murein units (tetrapeptide crosslinked tetrapeptide (A2pm->D-ala) & tetrapeptide corsslinked tetrapeptide (A2pm->D-ala)) (middle of chain)  (cytosol)

158. murein D,D-carboxypeptidase (murein5p5p) (periplasm), EC 3.4.16.4
   H2O + two linked disacharide pentapeptide murein units (uncrosslinked, middle of chain) <-> D-Alanine + two linked disacharide pentapeptide and tetrapeptide murein units (uncrosslinked, middle of chain)  (cytosol)

159. murein D,D-carboxypeptidase (murein5p4p) (periplasm), EC 3.4.16.4
   H2O + two linked disacharide pentapeptide and tetrapeptide murein units (uncrosslinked, middle of chain) <-> D-Alanine + two linked disacharide tetrapeptide murein units (uncrosslinked, middle of chain)  (cytosol)

160. murein D,D-carboxypeptidase (murein5p3p) (periplasm), EC 3.4.16.4
   H2O + two linked disacharide pentapeptide and tripeptide murein units (uncrosslinked, middle of chain) <-> D-Alanine + two linked disacharide tetrapeptide and tripeptide murein units (uncrosslinked, middle of chain)  (cytosol)

161. murein D,D-endopeptidase (murein3px4p) (periplasm)
   H2O + two disacharide linked murein units, tripeptide crosslinked tetrapeptide (A2pm->D-ala) (middle of chain) <-> two linked disacharide tetrapeptide and tripeptide murein units (uncrosslinked, middle of chain)  (cytosol)

162. murein D,D-endopeptidase (murein5px4p) (periplasm)
   H2O + two disacharide linked murein units, pentapeptide crosslinked tetrapeptide (A2pm->D-ala) (middle of chain) <-> two linked disacharide pentapeptide and tetrapeptide murein units (uncrosslinked, middle of chain)  (cytosol)

163. FACOAL140(ISO), EC 6.2.1.3
   ATP + CoA + H+ + fa1 -> PPi + AMP + fa1coa  (cytosol)

164. G3POA_BS, EC 2.3.1.15
   Glycerol-3-phosphate + 0.1 Palmitoyl-CoA + 0.03 strcoa + 0.03 Myristoyl-CoA + 0.07 fa11coa + 0.17 fa12coa + 0.01 fa1coa + 0.2 fa3coa + 0.34 fa4coa + 0.05 fa6coa <-> CoA + 0.01 1ag3p_BS  (cytosol)

165. glycerol-3-phosphate O-acyltransferase, EC 2.3.1.15
   Glycerol-3-phosphate + 0.1 Palmitoyl-CoA + 0.03 strcoa + 0.03 Myristoyl-CoA + 0.07 Iso-C17:0 CoA + 0.17 Anteiso-C17:0 CoA + 0.01 Iso-C14:0 CoA + 0.2 Iso-C15:0 CoA + 0.34 Anteiso-C15:0 CoA + 0.05 Iso-C16:0 CoA <-> CoA + 0.01 1ag3p_BS  (cytosol)

166. isotetradecanoyl-glycerol-3-phosphate O-acyltransferase, EC 2.3.1.15
   Glycerol-3-phosphate + fa1coa -> CoA + 1-isotetradecanoyl-sn-glycerol 3-phosphate  (cytosol)

167. isotetradecanoyl-1-acylglycerol-3-phosphate O-acyltransferase, EC 2.3.1.51
   fa1coa + 1-isotetradecanoyl-sn-glycerol 3-phosphate -> CoA + 1,2-diisotetradecanoyl-sn-glycerol 3-phosphate  (cytosol)

168. FACOAL150(anteiso), EC 6.2.1.3
   ATP + CoA + H+ + fa4 -> PPi + AMP + fa4coa  (cytosol)

169. anteisopentadecanoyl-glycerol-3-phosphate O-acyltransferase, EC 2.3.1.15
   Glycerol-3-phosphate + fa4coa -> CoA + 1-anteisopentadecanoyl-sn-glycerol 3-phosphate  (cytosol)

170. anteisopentadecanoyl-1-acylglycerol-3-phosphate O-acyltransferase, EC 2.3.1.51
   fa4coa + 1-anteisopentadecanoyl-sn-glycerol 3-phosphate -> CoA + 1,2-dianteisopentadecanoyl-sn-glycerol 3-phosphate  (cytosol)

171. FACOAL150(ISO), EC 6.2.1.3
   ATP + CoA + H+ + fa3 -> PPi + AMP + fa3coa  (cytosol)

172. isopentadecanoyl-glycerol-3-phosphate O-acyltransferase, EC 2.3.1.15
   Glycerol-3-phosphate + fa3coa -> CoA + 1-isopentadecanoyl-sn-glycerol 3-phosphate  (cytosol)

173. isopentadecanoyl-1-acylglycerol-3-phosphate O-acyltransferase, EC 2.3.1.51
   fa3coa + 1-isopentadecanoyl-sn-glycerol 3-phosphate -> CoA + 1,2-diisopentadecanoyl-sn-glycerol 3-phosphate  (cytosol)

174. FACOAL160(ISO), EC 6.2.1.3
   ATP + CoA + H+ + fa6 -> PPi + AMP + fa6coa  (cytosol)

175. isohexadecanoyl-glycerol-3-phosphate O-acyltransferase, EC 2.3.1.15
   Glycerol-3-phosphate + fa6coa -> CoA + 1-isohexadecanoyl-sn-glycerol 3-phosphate  (cytosol)

176. isohexadecanoyl-1-acylglycerol-3-phosphate O-acyltransferase, EC 2.3.1.51
   fa6coa + 1-isohexadecanoyl-sn-glycerol 3-phosphate -> CoA + 1,2-diisohexadecanoyl-sn-glycerol 3-phosphate  (cytosol)

177. FACOAL170(anteiso), EC 6.2.1.3
   ATP + CoA + H+ + fa12 -> PPi + AMP + fa12coa  (cytosol)

178. anteisoheptadecanoyl-glycerol-3-phosphate O-acyltransferase, EC 2.3.1.15
   Glycerol-3-phosphate + fa12coa -> CoA + 1-anteisoheptadecanoyl-sn-glycerol 3-phosphate  (cytosol)

179. anteisoheptadecanoyl-1-acylglycerol-3-phosphate O-acyltransferase, EC 2.3.1.51
   fa12coa + 1-anteisoheptadecanoyl-sn-glycerol 3-phosphate -> CoA + 1,2-dianteisoheptadecanoyl-sn-glycerol 3-phosphate  (cytosol)

180. FACOAL170(ISO), EC 6.2.1.3
   ATP + CoA + H+ + fa11 -> PPi + AMP + fa11coa  (cytosol)

181. isoheptadecanoyl-glycerol-3-phosphate O-acyltransferase, EC 2.3.1.15
   Glycerol-3-phosphate + fa11coa -> CoA + 1-isoheptadecanoyl-sn-glycerol 3-phosphate  (cytosol)

182. isoheptadecanoyl-1-acylglycerol-3-phosphate O-acyltransferase, EC 2.3.1.51
   fa11coa + 1-isoheptadecanoyl-sn-glycerol 3-phosphate -> CoA + 1,2-diisoheptadecanoyl-sn-glycerol 3-phosphate  (cytosol)

183. tetradecanoyl-ACP:[acyl-carrier-protein] transferase, EC 2.3.1.1
   CoA + Myristoyl-ACP <-> Myristoyl-CoA + ACP  (cytosol)

184. myristoyl-glycerol-3-phosphate O-acyltransferase, EC 2.3.1.15
   Glycerol-3-phosphate + Myristoyl-CoA -> CoA + 1-tetradecanoyl-sn-glycerol 3-phosphate  (cytosol)

185. 1-tetradecanoyl-sn-glycerol 3-phosphate O-acyltransferase (n-C14:0), EC 2.3.1.51
   Myristoyl-ACP + 1-tetradecanoyl-sn-glycerol 3-phosphate -> ACP + 1,2-ditetradecanoyl-sn-glycerol 3-phosphate  (cytosol)

186. 1-tetradec-7-enoyl-sn-glycerol 3-phosphate O-acyltransferase (n-C14:1), EC 2.3.1.51
   Tetradecenoyl-ACP + 1-tetradec-7-enoyl-sn-glycerol 3-phosphate <-> ACP + 1,2-ditetradec-7-enoyl-sn-glycerol 3-phosphate  (cytosol)

187. 1-octadec-7-enoyl-sn-glycerol 3-phosphate O-acyltransferase (n-C18:1), EC 2.3.1.51
   Octadecenoyl-ACP + 1-octadec-11-enoyl-sn-glycerol 3-phosphate <-> ACP + 1,2-dioctadec-11-enoyl-sn-glycerol 3-phosphate  (cytosol)

188. glycerol-3-phosphate acyltransferase (C14:1), EC 2.3.1.15
   Glycerol-3-phosphate + Tetradecenoyl-ACP <-> ACP + 1-tetradec-7-enoyl-sn-glycerol 3-phosphate  (cytosol)

189. glycerol-3-phosphate acyltransferase (C18:1), EC 2.3.1.15
   Glycerol-3-phosphate + Octadecenoyl-ACP <-> ACP + 1-octadec-11-enoyl-sn-glycerol 3-phosphate  (cytosol)

190. Lysophospholipase L1 (2-acylglycerophosphotidate, n-C18:1) (periplasm), EC 3.1.1.5
   H2O + 1-octadec-11-enoyl-sn-glycerol 3-phosphate -> H+ + Glycerol-3-phosphate + octadecenoate  (cytosol)

191. glycerol-3-phosphate acyltransferase (C12:0), EC 2.3.1.15
   Glycerol-3-phosphate + Dodecanoyl-ACP -> ACP + 1-dodecanoyl-sn-glycerol 3-phosphate  (cytosol)

192. 1-tetradecanoyl-sn-glycerol 3-phosphate O-acyltransferase (n-C12:0), EC 2.3.1.51
   Dodecanoyl-ACP + 1-dodecanoyl-sn-glycerol 3-phosphate -> ACP + 1,2-didodecanoyl-sn-glycerol 3-phosphate  (cytosol)

193. Lysophospholipase L1 (2-acylglycerophosphotidate, n-C12:0) (periplasm), EC 3.1.1.5
   H2O + 1-dodecanoyl-sn-glycerol 3-phosphate -> H+ + Glycerol-3-phosphate + ddca  (cytosol)

194. glycerol-3-phosphate acyltransferase (C14:0), EC 2.3.1.15
   Glycerol-3-phosphate + Myristoyl-ACP -> ACP + 1-tetradecanoyl-sn-glycerol 3-phosphate  (cytosol)

195. Lysophospholipase L1 (2-acylglycerophosphotidate, n-C14:0) (periplasm), EC 3.1.1.5
   H2O + 1-tetradecanoyl-sn-glycerol 3-phosphate -> H+ + Glycerol-3-phosphate + Myristic acid  (cytosol)

196. glycerol-3-phosphate acyltransferase (C16:0), EC 2.3.1.15
   Glycerol-3-phosphate + Palmitoyl-ACP -> ACP + 1-hexadecanoyl-sn-glycerol 3-phosphate  (cytosol)

197. 1-hexadecanoyl-sn-glycerol 3-phosphate O-acyltransferase (n-C16:0), EC 2.3.1.51
   Palmitoyl-ACP + 1-hexadecanoyl-sn-glycerol 3-phosphate -> ACP + 1,2-dihexadecanoyl-sn-glycerol 3-phosphate  (cytosol)

198. Lysophospholipase L1 (2-acylglycerophosphotidate, n-C16:0) (periplasm), EC 3.1.1.5
   H2O + 1-hexadecanoyl-sn-glycerol 3-phosphate -> H+ + Glycerol-3-phosphate + Palmitate  (cytosol)

199. glycerol-3-phosphate acyltransferase (C16:1), EC 2.3.1.15
   Glycerol-3-phosphate + Hexadecenoyl-ACP -> ACP + 1-hexadec-9-enoyl-sn-glycerol 3-phosphate  (cytosol)

200. 1-hexadec-7-enoyl-sn-glycerol 3-phosphate O-acyltransferase (n-C16:1), EC 2.3.1.51
   Hexadecenoyl-ACP + 1-hexadec-9-enoyl-sn-glycerol 3-phosphate -> ACP + 1,2-dihexadec-9-enoyl-sn-glycerol 3-phosphate  (cytosol)